MapMan bin: Protein homeostasis > protein quality control > Hsp90 chaperone system > Hsp90-co-chaperone (P23)
Species: Physcomitrium patens
Database: MapMan bin assignment (PLAZA 5.0)
Identifier: 19.1.6.2
Parent bin: Protein homeostasis > protein quality control > Hsp90 chaperone system

Genes assigned to this bin (4):
Pp3c3_6200, LOC112290624, Pp3c3_6160, LOC112281152
